A KEGG organism pathway
Organism: Takifugu rubripes (torafugu) (Eukaryotes > Animals > Fishes > other Teleostei)
Genes are placed on KEGG's reference pathway by orthology. The organism may not use every step.

## Reactions
- Malonyl-[acp] methyl ester => 3-Ketoglutaryl-[acp] methyl ester. Malonyl-[acp] methyl ester + Malonyl-[acyl-carrier protein] <=> 3-Ketoglutaryl-[acp] methyl ester + CO2 + Acyl-carrier protein (R10115, EC 2.3.1.179). Catalysed by 3-oxoacyl-[acyl-carrier-protein] synthase II: 101075383, 115248098.
- Glutaryl-[acp] methyl ester => 3-Ketopimeloyl-[acp] methyl ester. Glutaryl-[acp] methyl ester + Malonyl-[acyl-carrier protein] <=> 3-Ketopimeloyl-[acp] methyl ester + CO2 + Acyl-carrier protein (R10119, EC 2.3.1.179). Catalysed by 3-oxoacyl-[acyl-carrier-protein] synthase II: 101075383, 115248098.
- Biotin => Biotinyl-5'-AMP. ATP + Biotin <=> Diphosphate + Biotinyl-5'-AMP (R01074, EC 6.3.4.10, 6.3.4.11, 6.3.4.15, 6.3.4.9). Catalysed by biotin---protein ligase: hlcs (101061285).
- Biotinyl-5'-AMP => Holo-[carboxylase]. Biotinyl-5'-AMP + Apo-[carboxylase] <=> AMP + Holo-[carboxylase] (R05145, EC 6.3.4.10, 6.3.4.11, 6.3.4.15, 6.3.4.9). Catalysed by biotin---protein ligase: hlcs.
- Biocytin => L-Lysine + Biotin. Biocytin + H2O <=> Biotin + L-Lysine (R01077, EC 3.5.1.12). Catalysed by biotinidase: btd (101069377).

The pathway described above: Biotin metabolism - Takifugu rubripes (torafugu)
KEGG pathway tru00780
Class: Metabolism > Metabolism of cofactors and vitamins
